Chlorella Ohadii GEM (fayazsoleymani/c_ohadii_GEM): 3-dehydroquinate biosynthesis II (archaea)
Organism: Chlorella ohadii
3 reactions and 6 genes.
The model file names no subsystems; reactions are grouped by the subsystem or pathway that their identifiers have in BiGG, VMH, KEGG or MetaCyc, so a group may be only a fragment of its pathway.

1. aspartokinase;aspartate kinase I;aspartate kinase II;aspartate kinase III, EC 2.7.2.4
   L-aspartate [cytoplasm] + ATP [cytoplasm] → pmet_ASPARTATEKIN-RXN [0]
   Genes: KAI7836463.1 and KAI7842465.1 and KAI7842466.1 and KAI7846055.1
   KEGG R00480

2. dehydroquinate synthase, EC 1.4.1.24
   2-amino-3,7-dideoxy-D-threo-hept-6-ulosonate [cytoplasm] + NAD+ [cytoplasm] + H2O [cytoplasm] + 4.11537e-05 prot_KAI7844557.1 [0] → ammonium [cytoplasm] + 3-dehydroquinate [cytoplasm] + NADH [cytoplasm] + H+ [cytoplasm]
   Genes: KAI7843145.1
   KEGG R08569

3. aspartate-semialdehyde dehydrogenase;aspartate semialdehyde dehydrogenase;aspartate-beta-semialdehyde dehydrogenase, EC 1.2.1.11
   H+ + NADPH + L-aspartyl-4-phosphate → phosphate + NADP+ + L-aspartate 4-semialdehyde  (mitochondrion)
   Genes: KAI7841084.1
   KEGG R02291